MapMan bin: External stimuli response > virus > virus movement
Species: Dioscorea dumetorum
Database: MapMan bin assignment (PLAZA 5.0)
Identifier: 26.11.1
Parent bin: External stimuli response > virus
Child terms with annotated genes: External stimuli response > virus > virus movement > plasmodesmal protein (PDLP) (9)

External stimuli response > virus > virus movement > plasmodesmal protein (PDLP) (9):
DDU007G0005, DDU550G0438, DDU407G0613, DDU102G0268, DDU135G0006, DDU914G0020, DDU172G0002, DDU613G0645, DDU453G0031
